MapMan bin: Amino acid metabolism > biosynthesis > aspartate family > aspartate-derived amino acids > isoleucine > acetolactate synthase complex > catalytic subunit
Species: Amborella trichopoda
Database: MapMan bin assignment (PLAZA 5.0)
Identifier: 4.1.2.2.8.3.1
Parent bin: Amino acid metabolism > biosynthesis > aspartate family > aspartate-derived amino acids > isoleucine > acetolactate synthase complex

Genes assigned to this bin (2):
- ATR0752G102
- ATR0561G089
